L-lysine degradation via saccharopine pathway in Vibrio brasiliensis LMG 20546

Class: Amino-acid degradation. Proteins placed by automatic annotation (unreviewed entries).

Sub-pathway: glutaryl-CoA from L-lysine
Step 6 of 6: dihydrolipoyllysine-residue succinyltransferase (EC 2.3.1.61). Genes: VIBR0546_20550 (E8LZP0)
  N(6)-[(R)-dihydrolipoyl]-L-lysyl-[protein] + succinyl-CoA = N(6)-[(R)-S(8)-succinyldihydrolipoyl]-L-lysyl-[protein] + CoA [RHEA:15213]
